Organism: Methylophaga thiooxydans DMS010. Proteins placed by automatic annotation (unreviewed entries).

Sub-pathway: 7,8-dihydroneopterin triphosphate from GTP
Step 1 of 1: GTP cyclohydrolase I (EC 3.5.4.16). Genes: folE2 (MDMS009_189, C0N1Q0), folE2 (MDMS009_959, C0N3T4)
  GTP + H2O = 7,8-dihydroneopterin 3'-triphosphate + formate + H(+) [RHEA:17473]

Pathway: 7,8-dihydroneopterin triphosphate biosynthesis (cofactor biosynthesis) in Methylophaga thiooxydans DMS010.
